A KEGG organism pathway
Organism: Aeromonas oralensis (Prokaryotes > Bacteria > other Gammaproteobacteria > Aeromonas)
Genes are placed on KEGG's reference pathway by orthology. The organism may not use every step.
Only part of this genome's gene assignments is listed here.

[Genes]
* mraY (ACPDZI_20035): phospho-N-acetylmuramoyl-pentapeptide-transferase [K01000; EC 2.7.8.13]
* alr (ACPDZI_04905): alanine racemase [K01775; EC 5.1.1.1]
* alr (ACPDZI_12855): alanine racemase [K01775; EC 5.1.1.1]
* murF (ACPDZI_20040): UDP-N-acetylmuramoyl-tripeptide--D-alanyl-D-alanine ligase [K01929; EC 6.3.2.10]
* murG (ACPDZI_20020): UDP-N-acetylglucosamine--N-acetylmuramyl-(pentapeptide) pyrophosphoryl-undecaprenol N-acetylglucosamine transferase [K02563; EC 2.4.1.227]

This pathway is Vancomycin resistance - Aeromonas oralensis.
KEGG pathway aoj01502
Class: Human Diseases > Drug resistance: antimicrobial
